Organism: Glycine max
Source: MapMan bin assignment (MapMan store resource 533)

Auxin efflux transporter (24):
LOC100795531, PIN5A, LOC100789817, PIN6A, PIN3C, PIN2B, LOC100779697, LOC100781239, PIN1C, PIN1B, LOC100784879, LOC100801456, PIN3A, glyma.13g038400, PIN3B, PIN3D, PIN9C, glyma.15g168100, LOC100802041, LOC100820506, PIN2A, PIN6B, PIN1A, LOC100788935

Auxin transporter (22):
glyma.06g297700, glyma.10g189100, glyma.16g115000, glyma.20g040000, glyma.20g201700, LOC100785182, LOC100785791, LOC100786253, LOC100787850, LOC100791609, LOC100792072, LOC100795484, LOC100797947, LOC100804439, LOC100807081, LOC100807965, LOC100808177, LOC100809659, LOC100810166, LOC100816995, LOC100817605, LOC100819622

MapMan bin: Solute transport > carrier-mediated transport > BART superfamily > AEC family
Identifier: 24.2.5.2
Parent bin: Solute transport > carrier-mediated transport > BART superfamily
Child terms with annotated genes: Solute transport > carrier-mediated transport > BART superfamily > AEC family > auxin efflux transporter (PIN) (24); Solute transport > carrier-mediated transport > BART superfamily > AEC family > auxin transporter (PILS) (22)
